# Stenotrophomonas rhizophila busan1-1

Carbohydrate-active enzymes of this genome, by CAZy family (locus or protein name [GenBank protein]).
Taxonomy ID: 216778
Lineage: cellular organisms; Bacteria; Pseudomonadati; Pseudomonadota; Gammaproteobacteria; Lysobacterales; Lysobacteraceae; Stenotrophomonas
Glycoside Hydrolases (GH) in 45 proteins; GlycosylTransferases (GT) in 44 proteins; Polysaccharide Lyases (PL) in 3 proteins; Carbohydrate Esterases (CE) in 6 proteins; Carbohydrate-Binding Modules (CBM) in 15 proteins

GH2 (1): AB8E26_19250 [XDY82206.1]
GH3 (6): AB8E26_13635 (NagZ) [XDY81183.1]; AB8E26_09990 [XDY84325.1]; AB8E26_18250 [XDY82017.1]; AB8E26_17065 [XDY81797.1]; AB8E26_18225 [XDY82014.1]; AB8E26_05825 [XDY83572.1]
GH5 (1): AB8E26_01665 [XDY82824.1]
GH13 (3): AB8E26_16575 (TreY) [XDY81714.1]; AB8E26_02370 [XDY82956.1]; AB8E26_02345 [XDY84633.1]
GH15 (2): AB8E26_12645 [XDY80999.1]; AB8E26_18090 [XDY81989.1]
GH18 (1): AB8E26_14450 [XDY81323.1]
GH19 (1): AB8E26_06550 [XDY83704.1]
GH20 (1): AB8E26_11320 [XDY80757.1]
GH23 (3): AB8E26_00285 [XDY82583.1]; AB8E26_11375 [XDY80768.1]; AB8E26_05475 [XDY83505.1]
GH23+CBM50 (2): AB8E26_14180 [XDY81279.1]; AB8E26_03105 [XDY83088.1]
GH24 (1): AB8E26_14850 [XDY81399.1]
GH31+CBM32+CBM51 (1): AB8E26_09255 [XDY84189.1]
GH37 (1): AB8E26_01825 (TreA) [XDY82853.1]
GH43 (1): AB8E26_18215 [XDY84586.1]
GH43+CBM91 (2): AB8E26_07835 [XDY84504.1]; AB8E26_18230 [XDY82015.1]
GH67 (1): AB8E26_18240 [XDY84587.1]
GH73 (1): AB8E26_18715 [XDY82107.1]
GH77 (1): AB8E26_16570 (MalQ) [XDY81713.1]
GH92 (2): AB8E26_18405 [XDY82046.1]; AB8E26_11730 [XDY80830.1]
GH97 (1): AB8E26_02360 [XDY82954.1]
GH102 (1): AB8E26_07415 [XDY84497.1]
GH103 (2): AB8E26_11215 (MltB) [XDY80736.1]; AB8E26_08300 [XDY84020.1]
GH109 (1): AB8E26_09265 [XDY84191.1]
GH144 (1): AB8E26_15420 [XDY81502.1]
GH186 (1): AB8E26_07715 [XDY83910.1]
GHnc (2): AB8E26_11220 [XDY80737.1]; AB8E26_02920 (MltG) [XDY83055.1]
GT1 (1): AB8E26_08575 [XDY84062.1]
GT2 (15): AB8E26_05025 [XDY83427.1]; AB8E26_05015 [XDY83425.1]; AB8E26_08745 [XDY84092.1]; AB8E26_08535 [XDY84055.1]; AB8E26_19545 [XDY82261.1]; AB8E26_04950 [XDY83413.1]; AB8E26_10615 [XDY84443.1]; AB8E26_13205 [XDY81102.1]; AB8E26_10760 (MdoH) [XDY80649.1]; AB8E26_05045 [XDY83431.1]; AB8E26_19520 [XDY82256.1]; AB8E26_04745 [XDY83380.1]; AB8E26_18060 [XDY81984.1]; AB8E26_19415 [XDY82236.1]; AB8E26_13020 [XDY81066.1]
GT2+GT4 (1): AB8E26_05100 [XDY83442.1]
GT4 (4): AB8E26_14300 [XDY81301.1]; AB8E26_03275 [XDY83110.1]; AB8E26_10610 [XDY84442.1]; AB8E26_11740 [XDY80832.1]
GT5 (1): AB8E26_16555 (GlgA) [XDY84580.1]
GT9 (1): AB8E26_03065 [XDY83081.1]
GT19 (1): AB8E26_00845 (LpxB) [XDY82682.1]
GT20 (2): AB8E26_12640 (OtsA) [XDY80998.1]; AB8E26_12760 (GgpS) [XDY84544.1]
GT28 (1): AB8E26_04320 (MurG) [XDY83299.1]
GT30 (1): AB8E26_11755 (WaaA) [XDY80834.1]
GT41 (1): AB8E26_03770 [XDY83200.1]
GT51 (3): AB8E26_13025 (MrcB) [XDY84547.1]; AB8E26_13200 (MtgA) [XDY81101.1]; AB8E26_13390 (PbpC) [XDY81137.1]
GT84 (2): AB8E26_16245 (fragment) [XDY81655.1]; AB8E26_16250 (fragment) [XDY81656.1]
GT84+GH189+GH94 (1): AB8E26_18185 [XDY82008.1]
GT119 (3): AB8E26_11210 (RodA) [XDY80735.1]; AB8E26_04325 (FtsW) [XDY83300.1]; AB8E26_11205 (RodA) [XDY80734.1]
GT121 (2): AB8E26_11745 [XDY84533.1]; AB8E26_10605 [XDY84441.1]
GTnc (3): AB8E26_16045 [XDY81617.1]; AB8E26_04750 [XDY83381.1]; AB8E26_04725 [XDY83376.1]
PL6 (1): AB8E26_06175 [XDY83631.1]
PL10 (1): AB8E26_07840 (PelA) [XDY83932.1]
PL17 (1): AB8E26_06180 [XDY83632.1]
CE9 (2): AB8E26_11350 (NagA) [XDY80763.1]; AB8E26_09230 [XDY84184.1]
CE11 (1): AB8E26_04290 (LpxC) [XDY83294.1]
CE12 (2): AB8E26_07875 [XDY83938.1]; AB8E26_07815 [XDY83928.1]
CE20 (1): AB8E26_18235 [XDY82016.1]
CBM32 (2): AB8E26_19690 [XDY82289.1]; AB8E26_15440 [XDY84569.1]
CBM48+GH13 (2): AB8E26_16585 (GlgX) [XDY81715.1]; AB8E26_16565 (TreZ) [XDY81712.1]
CBM50 (4): AB8E26_10580 [XDY84436.1]; AB8E26_09925 [XDY84313.1]; AB8E26_13895 [XDY81231.1]; AB8E26_20890 [XDY82509.1]
CBM50+CBM50 (1): AB8E26_17165 [XDY81815.1]